Nucleotide Salvage Pathway in Syntrophobotulus glycolicus DSM 8271
Subsystem of EMBL GEMs Syntrophobotulus glycolicus DSM 8271, a genome-scale metabolic model of Syntrophobotulus glycolicus DSM 8271. It holds 85 reactions and 38 genes.
The model file names no subsystems; reactions are grouped by the subsystem or pathway that their identifiers have in BiGG, VMH, KEGG or MetaCyc, so a group may be only a fragment of its pathway.

1. Adenylate kinase, EC 2.7.4.3
   AMP + ATP <=> 2 ADP  (cytosol)
   Genes: WP_013623649.1

2. Adentylate kinase (GTP), EC 2.7.4.4
   AMP + GTP <=> ADP + GDP  (cytosol)
   Genes: WP_013623649.1

3. Adenylate cyclase, EC 4.6.1.1
   ATP => CAMP + Diphosphate  (cytosol)
   Genes: WP_013625491.1

4. 3',5'-cyclic-nucleotide phosphodiesterase, EC 3.1.4.53
   CAMP + H2O => AMP + H+  (cytosol)
   Genes: WP_013623361.1

5. ATP amine hydrolysis (spontaneous), EC 3.5.4.18
   ATP + H+ + H2O => ITP + Ammonium  (cytosol)
   Genes: none (spontaneous)

6. Adentylate kinase (ITP)
   AMP + ITP <=> ADP + IDP  (cytosol)
   Genes: WP_013623649.1

7. Nucleoside-triphosphatase (ITP), EC 3.6.1.5
   H2O + ITP => H+ + IDP + Phosphate  (cytosol)
   Genes: WP_013625486.1

8. Nucleoside triphosphate pyrophosphorylase (itp), EC 3.6.1.8
   H2O + ITP => H+ + IMP + Diphosphate  (cytosol)
   Genes: WP_013623444.1

9. 5'-nucleotidase (IMP), EC 3.1.3.5
   H2O + IMP => Inosine + Phosphate  (cytosol)
   Genes: WP_013625224.1

10. Purine-nucleoside phosphorylase (Inosine), EC 2.4.2.15
   Inosine + Phosphate <=> Hypoxanthine + Alpha-D-Ribose 1-phosphate  (cytosol)
   Genes: WP_013625034.1

11. Hypoxanthine phosphoribosyltransferase (Hypoxanthine), EC 2.4.2.8
   Hypoxanthine + 5-Phospho-alpha-D-ribose 1-diphosphate => IMP + Diphosphate  (cytosol)
   Genes: WP_013625765.1

12. Purine-nucleoside phosphorylase (Deoxyinosine), EC 2.4.2.4
   Deoxyinosine + Phosphate <=> 2-Deoxy-D-ribose 1-phosphate + Hypoxanthine  (cytosol)
   Genes: WP_013625034.1

13. Deoxyuridine phosphorylase, EC 2.4.2.4
   Deoxyuridine + Phosphate <=> 2-Deoxy-D-ribose 1-phosphate + Uracil  (cytosol)
   Genes: WP_013625033.1 or WP_013625034.1

14. Purine-nucleoside phosphorylase (Deoxyadenosine), EC 2.4.2.1
   Deoxyadenosine + Phosphate <=> 2-Deoxy-D-ribose 1-phosphate + Adenine  (cytosol)
   Genes: WP_013625034.1

15. Purine-nucleoside phosphorylase (Deoxyguanosine), EC 2.4.2.4
   Deoxyguanosine + Phosphate <=> 2-Deoxy-D-ribose 1-phosphate + Guanine  (cytosol)
   Genes: WP_013625034.1

16. Thymidine phosphorylase, EC 2.4.2.4
   Phosphate + Thymidine <=> 2-Deoxy-D-ribose 1-phosphate + Thymine  (cytosol)
   Genes: WP_013625033.1

17. Guanine deaminase, EC 3.5.4.3
   Guanine + H+ + H2O => Ammonium + Xanthine  (cytosol)
   Genes: WP_013624792.1

18. Purine-nucleoside phosphorylase (Xanthosine), EC 2.4.2.1
   Phosphate + Xanthosine <=> Alpha-D-Ribose 1-phosphate + Xanthine  (cytosol)
   Genes: WP_013625034.1

19. Purine-nucleoside phosphorylase (Adenosine), EC 2.4.2.1
   Adenosine + Phosphate <=> Adenine + Alpha-D-Ribose 1-phosphate  (cytosol)
   Genes: WP_013625034.1

20. Purine-nucleoside phosphorylase (Guanosine), EC 2.4.2.15
   Guanosine + Phosphate <=> Guanine + Alpha-D-Ribose 1-phosphate  (cytosol)
   Genes: WP_013625034.1

21. Guanine phosphoribosyltransferase, EC 2.4.2.8
   Guanine + 5-Phospho-alpha-D-ribose 1-diphosphate => GMP + Diphosphate  (cytosol)
   Genes: WP_013625765.1

22. Guanylate kinase (GMP:ATP), EC 2.7.4.8
   ATP + GMP <=> ADP + GDP  (cytosol)
   Genes: WP_041444991.1

23. 5'-nucleotidase (GMP), EC 3.1.3.5
   GMP + H2O => Guanosine + Phosphate  (cytosol)
   Genes: WP_013625224.1

24. Pyrimidine-nucleoside phosphorylase (uracil), EC 2.4.2.3
   Phosphate + Uridine <=> Alpha-D-Ribose 1-phosphate + Uracil  (cytosol)
   Genes: WP_013625033.1

25. Uracil phosphoribosyltransferase, EC 2.4.2.9
   5-Phospho-alpha-D-ribose 1-diphosphate + Uracil => Diphosphate + UMP  (cytosol)
   Genes: WP_013623907.1

26. 5'-nucleotidase (UMP), EC 3.1.3.5
   H2O + UMP => Phosphate + Uridine  (cytosol)
   Genes: WP_013625224.1

27. UMP kinase, EC 2.7.4.4
   ATP + UMP <=> ADP + UDP  (cytosol)
   Genes: WP_013624855.1 or WP_013625420.1

28. Xanthine phosphoribosyltransferase, EC 2.4.2.8
   5-Phospho-alpha-D-ribose 1-diphosphate + Xanthine => Diphosphate + Xanthosine 5'-phosphate  (cytosol)
   Genes: WP_013623434.1

29. 5'-nucleotidase (XMP), EC 3.1.3.5
   H2O + Xanthosine 5'-phosphate => Phosphate + Xanthosine  (cytosol)
   Genes: WP_013625224.1

30. Cytosine deaminase, EC 3.5.4.1
   Cytosine + H+ + H2O => Ammonium + Uracil  (cytosol)
   Genes: WP_013623262.1

31. Cytidylate kinase (CMP), EC 2.7.4.25
   ATP + CMP <=> ADP + CDP  (cytosol)
   Genes: WP_013624855.1

32. Nucleoside-diphosphate kinase (ATP:CDP), EC 2.7.4.6
   ATP + CDP <=> ADP + CTP  (cytosol)
   Genes: WP_013623454.1

33. Nucleoside-triphosphatase (CTP), EC 3.6.1.5
   CTP + H2O => CDP + H+ + Phosphate  (cytosol)
   Genes: WP_013625486.1

34. Ribonucleoside-diphosphate reductase (CDP), EC 1.17.4.1
   CDP + Reduced thioredoxin => DCDP + H2O + Oxidized thioredoxin  (cytosol)
   Genes: WP_013625258.1

35. Cytidylate kinase (dCMP), EC 2.7.4.25
   ATP + DCMP <=> ADP + DCDP  (cytosol)
   Genes: WP_013624855.1

36. Nucleoside-diphosphate kinase (ATP:dCDP), EC 2.7.4.6
   ATP + DCDP <=> ADP + DCTP  (cytosol)
   Genes: WP_013623454.1

37. Nucleoside triphosphate pyrophosphorylase (dctp), EC 3.6.1.65
   DCTP + H2O => DCMP + H+ + Diphosphate  (cytosol)
   Genes: WP_013623444.1 or WP_013623529.1

38. 5'-nucleotidase (dCMP), EC 3.1.3.89
   DCMP + H2O => Deoxycytidine + Phosphate  (cytosol)
   Genes: WP_013625224.1

39. Deoxycytidine deaminase, EC 3.5.4.5
   Deoxycytidine + H+ + H2O => Deoxyuridine + Ammonium  (cytosol)
   Genes: WP_013625572.1

40. Nucleoside triphosphate pyrophosphorylase (ctp), EC 3.6.1.8
   CTP + H2O => CMP + H+ + Diphosphate  (cytosol)
   Genes: WP_013623444.1 or WP_013623529.1

41. Ribonucleoside triphosphate reductase  CTP, EC 1.17.4.2
   CTP + Reduced thioredoxin => DCTP + H2O + Oxidized thioredoxin  (cytosol)
   Genes: WP_013625819.1

42. Diguanylate cyclase
   2 GTP => 2 Diphosphate + Cyclic diguanosine monophosphate  (cytosol)
   Genes: WP_013623360.1 or WP_013623393.1 or WP_013624131.1 or WP_013624372.1 or WP_013624752.1 or WP_013625157.1 or WP_013626295.1 or WP_041444844.1

43. GTP amine hydrolysis (spontaneous)
   GTP + H+ + H2O => Ammonium + XTP  (cytosol)
   Genes: none (spontaneous)

44. Nucleoside triphosphate pyrophosphorylase (xtp), EC 3.6.1.66
   H2O + XTP => H+ + Diphosphate + Xanthosine 5'-phosphate  (cytosol)
   Genes: WP_013625715.1

45. Linear diguanylate phosphodiesterase
   H2O + 5-Phosphoguanylyl(3->5)guanosine => 2 GMP + H+  (cytosol)

46. Nucleoside-diphosphate kinase (ATP:GDP), EC 2.7.4.6
   ATP + GDP <=> ADP + GTP  (cytosol)
   Genes: WP_013623454.1

47. Nucleoside-diphosphate kinase (ATP:UDP), EC 2.7.4.6
   ATP + UDP <=> ADP + UTP  (cytosol)
   Genes: WP_013623454.1

48. Nucleoside triphosphate pyrophosphorylase (utp), EC 3.6.1.8
   H2O + UTP => H+ + Diphosphate + UMP  (cytosol)
   Genes: WP_013623444.1

49. Ribonucleoside triphosphate reductase  UTP, EC 1.17.4.2
   Reduced thioredoxin + UTP => DUTP + H2O + Oxidized thioredoxin  (cytosol)
   Genes: WP_013625819.1

50. DUTP diphosphatase, EC 3.6.1.23
   DUTP + H2O => DUMP + H+ + Diphosphate  (cytosol)
   Genes: WP_013623444.1 or WP_013625395.1

51. 5'-nucleotidase (dUMP), EC 3.1.3.89
   DUMP + H2O => Deoxyuridine + Phosphate  (cytosol)
   Genes: WP_013625224.1

52. Thymidylate synthase, EC 2.1.1.45
   DUMP + 5,10-Methylenetetrahydrofolate => 7,8-Dihydrofolate + DTMP  (cytosol)
   Genes: WP_013623730.1 or WP_013624394.1

53. DTMP kinase, EC 2.7.4.9
   ATP + DTMP <=> ADP + DTDP  (cytosol)
   Genes: WP_013625247.1

54. Nucleoside-diphosphate kinase (ATP:dTDP), EC 2.7.4.6
   ATP + DTDP <=> ADP + DTTP  (cytosol)
   Genes: WP_013623454.1

55. Nucleoside triphosphate pyrophosphorylase (dttp), EC 3.6.1.19
   DTTP + H2O => DTMP + H+ + Diphosphate  (cytosol)
   Genes: WP_013623444.1

56. 5'-nucleotidase (dTMP), EC 3.1.3.89
   DTMP + H2O => Phosphate + Thymidine  (cytosol)
   Genes: WP_013625224.1

57. Thymidine kinase (ATP:thymidine), EC 2.7.1.21
   ATP + Thymidine => ADP + DTMP + H+  (cytosol)
   Genes: WP_013625247.1

58. Uridylate kinase (dUMP), EC 2.7.4.9
   ATP + DUMP <=> ADP + DUDP  (cytosol)
   Genes: WP_013624855.1 or WP_013625247.1 or WP_013625420.1

59. Nucleoside-diphosphate kinase (ATP:dUDP), EC 2.7.4.6
   ATP + DUDP <=> ADP + DUTP  (cytosol)
   Genes: WP_013623454.1

60. Nicotinate-nucleotide adenylyltransferase, EC 2.7.7.18
   ATP + H+ + Nicotinate D-ribonucleotide <=> Deamino-NAD+ + Diphosphate  (cytosol)
   Genes: WP_013623529.1 or WP_013625606.1

61. 5'-nucleotidase (CMP), EC 3.1.3.91
   CMP + H2O => Cytidine + Phosphate  (cytosol)
   Genes: WP_013625224.1

62. Cytidine deaminase, EC 3.5.4.5
   Cytidine + H+ + H2O => Ammonium + Uridine  (cytosol)
   Genes: WP_013625572.1

63. 5'-nucleotidase (AMP), EC 3.1.3.5
   AMP + H2O => Adenosine + Phosphate  (cytosol)
   Genes: WP_013625224.1

64. Adenosine kinase, EC 2.7.1.74
   Adenosine + ATP => ADP + AMP + H+  (cytosol)
   Genes: WP_013623649.1

65. Nucleoside-triphosphatase (GTP), EC 3.6.5.6
   GTP + H2O => GDP + H+ + Phosphate  (cytosol)
   Genes: WP_013625486.1

66. Nucleoside triphosphate pyrophosphorylase (gtp), EC 3.6.1.8
   GTP + H2O => GMP + H+ + Diphosphate  (cytosol)
   Genes: WP_013623444.1

67. Nucleoside triphosphate pyrophosphorylase (atp), EC 3.6.1.8
   ATP + H2O => AMP + H+ + Diphosphate  (cytosol)
   Genes: WP_013623444.1

68. Nucleoside triphosphate tripolyhydrolase
   GTP + H2O => Guanosine + Inorganic triphosphate  (cytosol)
   Genes: WP_013624599.1

69. Ribonucleoside-diphosphate reductase (ADP), EC 1.17.4.1
   ADP + Reduced thioredoxin => DADP + H2O + Oxidized thioredoxin  (cytosol)
   Genes: WP_013625258.1

70. Deoxyadenylate kinase, EC 2.7.4.3
   ATP + DAMP <=> ADP + DADP  (cytosol)
   Genes: WP_013623649.1 or WP_013624897.1

71. Nucleoside-diphosphate kinase (ATP:dADP), EC 2.7.4.6
   ATP + DADP <=> ADP + DATP  (cytosol)
   Genes: WP_013623454.1

72. DATP amine hydrolysis (spontaneous)
   DATP + H+ + H2O => DITP + Ammonium  (cytosol)
   Genes: none (spontaneous)

73. Nucleoside triphosphate pyrophosphorylase (ditp), EC 3.6.1.66
   DITP + H2O => DIMP + H+ + Diphosphate  (cytosol)
   Genes: WP_013623444.1 or WP_013625715.1

74. 5'-nucleotidase (dIMP)
   DIMP + H2O => Deoxyinosine + Phosphate  (cytosol)

75. Nucleoside triphosphate pyrophosphorylase (datp), EC 3.6.1.19
   DATP + H2O => DAMP + H+ + Diphosphate  (cytosol)
   Genes: WP_013623444.1

76. 5'-nucleotidase (dAMP), EC 3.1.3.89
   DAMP + H2O => Deoxyadenosine + Phosphate  (cytosol)
   Genes: WP_013625224.1

77. Ribonucleoside-diphosphate reductase (GDP), EC 1.17.4.1
   GDP + Reduced thioredoxin => DGDP + H2O + Oxidized thioredoxin  (cytosol)
   Genes: WP_013625258.1

78. Deoxyguanylate kinase (dGMP:ATP), EC 2.7.4.8
   ATP + DGMP <=> ADP + DGDP  (cytosol)
   Genes: WP_041444991.1

79. Nucleoside-diphosphate kinase (ATP:dGDP), EC 2.7.4.6
   ATP + DGDP <=> ADP + DGTP  (cytosol)
   Genes: WP_013623454.1

80. Nucleoside triphosphate pyrophosphorylase (dgtp), EC 3.6.1.19
   DGTP + H2O => DGMP + H+ + Diphosphate  (cytosol)
   Genes: WP_013623444.1

81. 5'-nucleotidase (dGMP), EC 3.1.3.89
   DGMP + H2O => Deoxyguanosine + Phosphate  (cytosol)
   Genes: WP_013625224.1

82. Nucleoside triphosphate tripolyhydrolase, EC 3.1.5.1
   DGTP + H2O => Deoxyguanosine + Inorganic triphosphate  (cytosol)
   Genes: WP_013624599.1 or WP_041445386.1

83. Ribonucleoside-diphosphate reductase (UDP), EC 1.17.4.1
   Reduced thioredoxin + UDP => DUDP + H2O + Oxidized thioredoxin  (cytosol)
   Genes: WP_013625258.1

84. Ribonucleoside triphosphate reductase  ATP, EC 1.17.4.2
   ATP + Reduced thioredoxin => DATP + H2O + Oxidized thioredoxin  (cytosol)
   Genes: WP_013625819.1

85. Ribonucleoside triphosphate reductase  GTP, EC 1.17.4.2
   GTP + Reduced thioredoxin => DGTP + H2O + Oxidized thioredoxin  (cytosol)
   Genes: WP_013625819.1

Genes: WP_013623649.1, WP_013625491.1, WP_013623262.1, WP_013625572.1, WP_013624855.1, WP_013624897.1, WP_041444991.1, WP_013623360.1, WP_013623393.1, WP_013624131.1, WP_013624372.1, WP_013624752.1, WP_013625157.1, WP_013626295.1, WP_041444844.1, WP_013625247.1, WP_013625033.1, WP_013625034.1, WP_013623444.1, WP_013625395.1, WP_013624792.1, WP_013625765.1, WP_013623454.1, WP_013623529.1, WP_013625606.1, WP_013625224.1, WP_013625486.1, WP_013625715.1, WP_013624599.1, WP_041445386.1, WP_013623361.1, WP_013625258.1, WP_013625819.1, WP_013623730.1, WP_013624394.1, WP_013625420.1, WP_013623907.1, WP_013623434.1